Cysteine and methionine metabolism - Myotis daubentonii (Daubenton's bat)
KEGG pathway mdt00270
Organism: Myotis daubentonii (Daubenton's bat) (Eukaryotes > Animals > Mammals > Chiroptera)
Projected from a reference pathway through KEGG orthologs, so not all of it need apply to this organism.
Class: Metabolism > Amino acid metabolism

[Methionine salvage pathway (module M00034, complete in this genome)]
(1) L-Methionine => S-Adenosyl-L-methionine. Orthophosphate + Diphosphate + S-Adenosyl-L-methionine <=> ATP + L-Methionine + H2O (R00177, EC 2.5.1.6). Catalysed by S-adenosylmethionine synthetase: MAT2A (132213145), MAT1A (132214768), MAT2B (132235937).
(2) S-Adenosyl-L-methionine => S-Adenosylmethioninamine. Reaction R00178. No gene is listed for this step.
(3) S-Adenosylmethioninamine => 5'-Methylthioadenosine. S-Adenosylmethioninamine + Putrescine <=> 5'-Methylthioadenosine + Spermidine (R01920, EC 2.5.1.16). Catalysed by spermidine synthase: SRM (132231691).
(4) 5'-Methylthioadenosine => 5-Methylthio-D-ribose. Reaction R01401. No gene is listed for this step.
(5) 5-Methylthio-D-ribose => S-Methyl-5-thio-D-ribose 1-phosphate. Reaction R04143. No gene is listed for this step.
  Alternative to steps 4-5: 5'-Methylthioadenosine => S-Methyl-5-thio-D-ribose 1-phosphate. 5'-Methylthioadenosine + Orthophosphate <=> Adenine + S-Methyl-5-thio-D-ribose 1-phosphate (R01402, EC 2.4.2.28). Catalysed by 5'-methylthioadenosine phosphorylase: MTAP (132211859); purine-nucleoside/S-methyl-5'-thioadenosine phosphorylase / adenosine deaminase: LACC1 (132228386).
(6) S-Methyl-5-thio-D-ribose 1-phosphate <=> S-Methyl-5-thio-D-ribulose 1-phosphate (R04420, EC 5.3.1.23). Catalysed by methylthioribose-1-phosphate isomerase: MRI1 (132234942).
(7) S-Methyl-5-thio-D-ribulose 1-phosphate => 2,3-Diketo-5-methylthiopentyl-1-phosphate. S-Methyl-5-thio-D-ribulose 1-phosphate <=> 2,3-Diketo-5-methylthiopentyl-1-phosphate + H2O (R07392, EC 4.2.1.109). Catalysed by methylthioribulose-1-phosphate dehydratase: APIP (132241267).
(8) 2,3-Diketo-5-methylthiopentyl-1-phosphate => 2-Hydroxy-3-keto-5-methylthiopentenyl-1-phosphate. Reaction R07393. No gene is listed for this step.
(9) 2-Hydroxy-3-keto-5-methylthiopentenyl-1-phosphate => 1,2-Dihydroxy-5-(methylthio)pent-1-en-3-one. Reaction R07394. No gene is listed for this step.
  Alternative to steps 8-9: 2,3-Diketo-5-methylthiopentyl-1-phosphate => 1,2-Dihydroxy-5-(methylthio)pent-1-en-3-one. 2,3-Diketo-5-methylthiopentyl-1-phosphate + H2O <=> 1,2-Dihydroxy-5-(methylthio)pent-1-en-3-one + Orthophosphate (R07395, EC 3.1.3.77). Catalysed by enolase-phosphatase E1: ENOPH1 (132217201).
(10) 1,2-Dihydroxy-5-(methylthio)pent-1-en-3-one => 4-Methylthio-2-oxobutanoic acid. 1,2-Dihydroxy-5-(methylthio)pent-1-en-3-one + Oxygen <=> 4-Methylthio-2-oxobutanoic acid + Formate (R07364, EC 1.13.11.54). Catalysed by 1,2-dihydroxy-3-keto-5-methylthiopentene dioxygenase: ADI1 (132213672).
(11) 4-Methylthio-2-oxobutanoic acid => L-Methionine. 4-Methylthio-2-oxobutanoic acid + L-Glutamate <=> L-Methionine + 2-Oxoglutarate (R07396, EC 2.6.1.5). Catalysed by tyrosine aminotransferase: TAT (132217376).

[Methionine degradation (module M00035, complete in this genome)]
(1) L-Methionine => S-Adenosyl-L-methionine. Reaction R00177 (MAT2A, MAT1A, MAT2B), as in step 1 of module M00034.
(2) S-Adenosyl-L-methionine => S-Adenosyl-L-homocysteine. S-Adenosyl-L-methionine + DNA cytosine <=> S-Adenosyl-L-homocysteine + 5-Methylcytosine in DNA (R04858, EC 2.1.1.37). Catalysed by DNA (cytosine-5)-methyltransferase 1: DNMT1 (132235078); DNA (cytosine-5)-methyltransferase 3: DNMT3A (132213587).
(3) S-Adenosyl-L-homocysteine => L-Homocysteine. S-Adenosyl-L-homocysteine + H2O <=> Adenosine + L-Homocysteine (R00192, EC 3.13.2.1). Catalysed by adenosylhomocysteinase: AHCYL1 (132221310), AHCY (132239539), AHCYL2 (132242745).
(4) L-Serine + L-Homocysteine => L-Cystathionine. L-Serine + L-Homocysteine <=> L-Cystathionine + H2O (R01290, EC 4.2.1.22). Catalysed by cystathionine beta-synthase: CBS (132229919).

[Further reactions]
  L-Cystathionine => L-Homocysteine. L-Cystathionine + H2O <=> L-Homocysteine + Ammonia + Pyruvate (R01286, EC 4.4.1.13). Catalysed by kynurenine---oxoglutarate transaminase / cysteine-S-conjugate beta-lyase / glutamine---phenylpyruvate transaminase: KYAT1 (132212454), KYAT3 (132230838).
  L-Homocysteine => L-Methionine. 5-Methyltetrahydrofolate + L-Homocysteine <=> Tetrahydrofolate + L-Methionine (R00946, EC 2.1.1.13). Catalysed by 5-methyltetrahydrofolate--homocysteine methyltransferase: MTR (132222524).
  L-Cystathionine <=> L-Cysteine. L-Cystathionine + H2O <=> L-Cysteine + Ammonia + 2-Oxobutanoate (R01001, EC 4.4.1.1). Catalysed by cystathionine gamma-lyase: CTH (132230946).
  4-Methylthio-2-oxobutanoic acid => L-Methionine. L-Methionine + H2O + Oxygen <=> 4-Methylthio-2-oxobutanoic acid + Ammonia + Hydrogen peroxide (R00648, EC 1.4.3.2). Catalysed by L-amino-acid oxidase: IL4I1 (132216190), 132229771.
  S-Adenosyl-L-methionine => S-Adenosyl-L-homocysteine. S-Adenosyl-L-methionine + Glycine <=> S-Adenosyl-L-homocysteine + Sarcosine (R00367, EC 2.1.1.20). Catalysed by glycine N-methyltransferase: GNMT (132237315).
  S-Adenosylmethioninamine => 5'-Methylthioadenosine. S-Adenosylmethioninamine + Spermidine <=> 5'-Methylthioadenosine + Spermine (R02869, EC 2.5.1.22). Catalysed by spermine synthase: SMS (132225183), 132231169.
  1,2-Dihydroxy-5-(methylthio)pent-1-en-3-one => 3-(Methylthio)propanoate. 1,2-Dihydroxy-5-(methylthio)pent-1-en-3-one + Oxygen <=> 3-(Methylthio)propanoate + Formate + CO (R07363, EC 1.13.11.53). Catalysed by 1,2-dihydroxy-3-keto-5-methylthiopentene dioxygenase: ADI1.
  L-Homocysteine => L-Methionine. Betaine + L-Homocysteine <=> N,N-Dimethylglycine + L-Methionine (R02821, EC 2.1.1.5). Catalysed by betaine-homocysteine S-methyltransferase: BHMT (132233488).
  L-Homocysteine => L-Methionine. S-Methyl-L-methionine + L-Homocysteine <=> 2 L-Methionine (R11063, EC 2.1.1.10). Catalysed by homocysteine S-methyltransferase: BHMT2 (132233489).
  2-Oxobutanoate <=> (S)-2-Aminobutanoate. (S)-2-Aminobutanoate + 2-Oxoglutarate <=> 2-Oxobutanoate + L-Glutamate (R10991, EC 2.6.1.42). Catalysed by branched-chain amino acid aminotransferase: BCAT2 (132216628), BCAT1 (132227383).
  (S)-2-Aminobutanoate => gamma-L-Glutamyl-L-2-aminobutyrate. ATP + L-Glutamate + (S)-2-Aminobutanoate <=> ADP + Orthophosphate + gamma-L-Glutamyl-L-2-aminobutyrate (R10993, EC 6.3.2.2). Catalysed by glutamate---cysteine ligase catalytic subunit: GCLC (132237222); glutamate---cysteine ligase regulatory subunit: GCLM (132230787).
  gamma-L-Glutamyl-L-2-aminobutyrate => Ophthalmate. ATP + gamma-L-Glutamyl-L-2-aminobutyrate + Glycine <=> ADP + Orthophosphate + Ophthalmate (R10994, EC 6.3.2.3). Catalysed by glutathione synthase: GSS (132239538).
  2-Oxobutanoate <=> (S)-2-Aminobutanoate. L-Alanine + 2-Oxobutanoate <=> Pyruvate + (S)-2-Aminobutanoate (R10992, EC 2.6.1.44). Catalysed by alanine-glyoxylate transaminase / (R)-3-amino-2-methylpropionate-pyruvate transaminase: AGXT2 (132233764).
  L-Cysteine <=> Pyruvate. L-Cysteine + H2O <=> Hydrogen sulfide + Pyruvate + Ammonia (R00782, EC 4.4.1.1, 4.4.1.13). Catalysed by kynurenine---oxoglutarate transaminase / cysteine-S-conjugate beta-lyase / glutamine---phenylpyruvate transaminase: KYAT1, KYAT3; cystathionine gamma-lyase: CTH.
  L-Cysteine => 3-Sulfino-L-alanine. L-Cysteine + Oxygen <=> 3-Sulfino-L-alanine (R00893, EC 1.13.11.20). Catalysed by cysteine dioxygenase: CDO1 (132233335).
  3-Sulfino-L-alanine => 3-Sulfinylpyruvate. 3-Sulfino-L-alanine + 2-Oxoglutarate <=> 3-Sulfinylpyruvate + L-Glutamate (R02619, EC 2.6.1.1). Catalysed by aspartate aminotransferase, cytoplasmic: GOT1 (132214218), GOT1L1 (132226443); aspartate aminotransferase, mitochondrial: GOT2 (132217518).
  L-Cysteine <=> Mercaptopyruvate. L-Cysteine + 2-Oxoglutarate <=> Mercaptopyruvate + L-Glutamate (R00895, EC 2.6.1.3). Catalysed by cysteine transaminase: CISD1 (132214947).
  Mercaptopyruvate => 3-Mercaptolactate. 3-Mercaptolactate + NAD+ <=> Mercaptopyruvate + NADH + H+ (R03104, EC 1.1.1.27). Catalysed by L-lactate dehydrogenase: LDHB (132227366), LDHA (132241040).
  Mercaptopyruvate => Pyruvate. Mercaptopyruvate + Thioredoxin <=> Hydrogen sulfide + Pyruvate + Thioredoxin disulfide (R03105, EC 2.8.1.2). Catalysed by thiosulfate/3-mercaptopyruvate sulfurtransferase: TST (132227013), MPST (132227014).
  L-Cysteine <=> Mercaptopyruvate. L-Cysteine + 2-Oxoglutarate <=> Mercaptopyruvate + Glutamate (R00896, EC 2.6.1.1). Catalysed by aspartate aminotransferase, cytoplasmic: GOT1, GOT1L1; aspartate aminotransferase, mitochondrial: GOT2.
  L-Cysteate <=> 3-Sulfopyruvate. L-Cysteate + 2-Oxoglutarate <=> 3-Sulfopyruvate + L-Glutamate (R02433, EC 2.6.1.1). Catalysed by aspartate aminotransferase, cytoplasmic: GOT1, GOT1L1; aspartate aminotransferase, mitochondrial: GOT2.
  L-Cystine => Thiocysteine. L-Cystine + H2O <=> Pyruvate + Ammonia + Thiocysteine (R02408, EC 4.4.1.1, 4.4.1.13). Catalysed by kynurenine---oxoglutarate transaminase / cysteine-S-conjugate beta-lyase / glutamine---phenylpyruvate transaminase: KYAT1, KYAT3; cystathionine gamma-lyase: CTH.
  L-Serine => Dehydroalanine. L-Serine <=> Dehydroalanine + H2O (R00590, EC 4.3.1.17). Catalysed by L-serine/L-threonine ammonia-lyase: SDSL (132221761), SDS (132221976).
  3-Phosphonooxypyruvate <=> 3-Phospho-D-glycerate. 3-Phospho-D-glycerate + NAD+ <=> 3-Phosphonooxypyruvate + NADH + H+ (R01513, EC 1.1.1.95). Catalysed by D-3-phosphoglycerate dehydrogenase / 2-oxoglutarate reductase: PHGDH (132220902).
  (2R)-3-Sulfolactate <=> 3-Sulfopyruvate. (2R)-3-Sulfolactate + NAD+ <=> 3-Sulfopyruvate + NADH + H+ (R07136, EC 1.1.1.37). Catalysed by malate dehydrogenase: MDH1 (132213309); malate dehydrogenase: MDH2 (132233209).

[Modules complete in this genome]
  Methionine degradation (M00035)
  Methionine salvage pathway (M00034)
  Cysteine biosynthesis, homocysteine + serine => cysteine (M00338)
